Organism: Gemmobacter megaterium. Proteins placed by automatic annotation (unreviewed entries).

Member: anhydro-N-acetylmuramic acid kinase (EC 2.7.1.170). Genes: anmK (SAMN05421774_101282, A0A1N7K910)
  1,6-anhydro-N-acetyl-beta-muramate + ATP + H2O = N-acetyl-D-muramate 6-phosphate + ADP + H(+) [RHEA:24952]

Pathway: peptidoglycan recycling (cell wall biogenesis) in Gemmobacter megaterium.
